Organism: Chara braunii
Source: MapMan bin assignment (PLAZA 5.0)

Genes assigned to this bin (1):
- CBR_g52643

MapMan bin: Protein homeostasis > proteolysis > metallopeptidase activities > aminopeptidase activities > M24-class methionyl aminopeptidase (MAP2)
Identifier: 19.4.5.6.2
Parent bin: Protein homeostasis > proteolysis > metallopeptidase activities > aminopeptidase activities
